Pathway: Bacterial secretion system - Vermiphilus pyriformis
KEGG pathway vpm03070
Organism: Vermiphilus pyriformis (Prokaryotes > Bacteria > Bacteria incertae sedis > Vermiphilus)
The steps and any description are KEGG's general ones. This genome's genes are matched to them by orthology.
Class: Environmental Information Processing > Membrane transport

Gram-negative bacteria secrete a wide range of proteins whose functions include biogenesis of organelles, such as pilli and flagella, nutrient acquisition, virulence, and efflux of drugs and other toxins. Six distinct secretion systems have been shown to mediate protein export through the inner and outer membranes of Gram-negative bacteria. These pathways are highly conserved throughout the Gram-negative bacterial species. In Gram-positive bacteria, secreted proteins are commonly translocated across the single membrane by the Sec pathway or the two-arginine (Tat) pathway.

Genes
* KG892_02980: hypothetical protein [K02453]
* KG892_03000: hypothetical protein [K02453]
* KG892_02975: hypothetical protein [K02452]
* KG892_02730: type II secretion system F family protein [K02455]
* gspG (KG892_02725): type II secretion system major pseudopilin GspG [K02456]
* KG892_02985: hypothetical protein [K02461]
* KG892_01775: type II/IV secretion system protein [K02454; EC 7.4.2.8]
* gspE (KG892_03560): type II secretion system ATPase GspE [K02454; EC 7.4.2.8]
* secD (KG892_00045): protein translocase subunit SecD [K03072]
* secF (KG892_02585): protein translocase subunit SecF [K03074]
* secE (KG892_04900): preprotein translocase subunit SecE [K03073]
* secG (KG892_02955): preprotein translocase subunit SecG [K03075]
* secY (KG892_05400): preprotein translocase subunit SecY [K03076]
* yidC (KG892_05230): membrane protein insertase YidC [K03217]
* secA (KG892_03510): preprotein translocase subunit SecA [K03070; EC 7.4.2.8]
* ftsY (KG892_03760): signal recognition particle-docking protein FtsY [K03110]
* ffh (KG892_05080): signal recognition particle protein [K03106; EC 3.6.5.4]
